Alpha-ribazole biosynthesis in Nitrosomonas cryotolerans ATCC 49181

Class: Nucleoside biosynthesis. Proteins placed by automatic annotation (unreviewed entries).

Sub-pathway: alpha-ribazole from 5,6-dimethylbenzimidazole
Step 1 of 2: nicotinate-nucleotide--dimethylbenzimidazole phosphoribosyltransferase (EC 2.4.2.21). Genes: cobT (SAMN02743940_0966, A0A1N6H103)
  5,6-dimethylbenzimidazole + nicotinate beta-D-ribonucleotide = alpha-ribazole 5'-phosphate + nicotinate + H(+) [RHEA:11196]
